One subsystem of EMBL GEMs Thauera aminoaromatica S2, a genome-scale metabolic model of Thauera aminoaromatica S2: 11 reactions and 18 genes.
The model file names no subsystems; reactions are grouped by the subsystem or pathway that their identifiers have in BiGG, VMH, KEGG or MetaCyc, so a group may be only a fragment of its pathway.

- CoA + S Succinyldihydrolipoamide → Succinyl-CoA + Dihydrolipoamide in the cytosol. Oxoglutarate dehydrogenase (dihydrolipoamide S-succinyltransferase) (EC 2.3.1.61), encoded by WP_004324187.1.
- ATP + CoA + Succinate ⇌ ADP + Phosphate + Succinyl-CoA in the cytosol. Succinyl-CoA synthetase (ADP-forming) (EC 6.2.1.5), encoded by WP_004327114.1 and WP_004327115.1.
- Fumarate + H2O ⇌ L-Malate in the cytosol. Fumarase (EC 4.2.1.2), encoded by WP_004298615.1 or WP_004311839.1.
- L-Malate + NAD+ ⇌ H+ + NADH + Oxaloacetate in the cytosol. Malate dehydrogenase (EC 1.1.1.37), encoded by WP_004303349.1 or WP_040829143.1.
- Acetyl-CoA + H2O + Oxaloacetate → Citrate + CoA + H+ in the cytosol. Citrate synthase (EC 2.3.3.3), encoded by WP_004303363.1.
- Citrate ⇌ Isocitrate in the cytosol. Aconitase (EC 4.2.1.3), encoded by WP_004301251.1 or WP_004301253.1.
- Cis-Aconitate + H2O ⇌ Isocitrate in the cytosol. Aconitase (half-reaction B, Isocitrate hydro-lyase) (EC 4.2.1.3), encoded by WP_004301251.1 or WP_004301253.1.
- Isocitrate + NADP+ ⇌ 2-Oxoglutarate + CO2 + NADPH in the cytosol. Isocitrate dehydrogenase (NADP) (EC 1.1.1.42), encoded by WP_004310228.1 or WP_004323643.1.
- 2-Oxoglutarate + CoA + NAD+ → CO2 + NADH + Succinyl-CoA in the cytosol. 2-Oxogluterate dehydrogenase (EC 2.3.1.61), encoded by WP_004303366.1 and WP_004324186.1 and WP_004324187.1.
- Citrate ⇌ Cis-Aconitate + H2O in the cytosol. Aconitase (half-reaction A, Citrate hydro-lyase) (EC 4.2.1.3), encoded by WP_004301251.1 or WP_004301253.1.
- FADH2 + Fumarate → FAD + Succinate in the cytosol. Succinate dehydrogenase (EC 1.3.5.1), encoded by WP_004303354.1 and WP_004303359.1 and WP_012585557.1 and WP_012585559.1.

Subsystem: Citric Acid Cycle